EMBL GEMs Thermodesulfobium narugense DSM 14796: Methionine Metabolism
Organism: Thermodesulfobium narugense DSM 14796
4 reactions and 3 genes.
The model file names no subsystems; reactions are grouped by the subsystem or pathway that their identifiers have in BiGG, VMH, KEGG or MetaCyc, so a group may be only a fragment of its pathway.

1. Adenosylhomocysteinase, EC 3.3.1.1
   S-Adenosyl-L-homocysteine + H2O <=> Adenosine + L-Homocysteine  (cytosol)
   Genes: WP_013756166.1

2. Methionine synthase, EC 2.1.1.13
   5-Methyltetrahydrofolate + L-Homocysteine => H+ + L-Methionine + 5,6,7,8-Tetrahydrofolate  (cytosol)
   Genes: WP_013756712.1

3. Methionine adenosyltransferase, EC 2.5.1.6
   ATP + H2O + L-Methionine => S-Adenosyl-L-methionine + Phosphate + Diphosphate  (cytosol)
   Genes: WP_013757124.1

4. Cytosine 5 methyltransferase, EC 2.1.1.37
   S-Adenosyl-L-methionine + Cytosine <=> S-Adenosyl-L-homocysteine + H+ + 5-Methylcytosine  (cytosol)